# Coenzyme metabolism > chlorophyll metabolism > chlorophyll biosynthesis

Organism: Secale cereale
Source: MapMan bin assignment (PLAZA 5.0)

Coenzyme metabolism > chlorophyll metabolism > chlorophyll biosynthesis > magnesium-chelatase complex (7):
GWHGASIY006878, GWHGASIY018885, GWHGASIY029630, GWHGASIY029632, GWHGASIY029634, GWHGASIY039180, GWHGASIY043734

Coenzyme metabolism > chlorophyll metabolism > chlorophyll biosynthesis > Mg-protoporphyrin IX O-methyltransferase (CHLM) (1):
- GWHGASIY022353

Coenzyme metabolism > chlorophyll metabolism > chlorophyll biosynthesis > Mg-protoporphyrin IX monomethylester cyclase complex (2):
- GWHGASIY019995
- GWHGASIY014770

Coenzyme metabolism > chlorophyll metabolism > chlorophyll biosynthesis > protochlorophyllide oxidoreductase (POR) activities (7):
GWHGASIY001989, GWHGASIY011946, GWHGASIY026045, GWHGASIY027867, GWHGASIY030507, GWHGASIY038411, GWHGASIY042336

Coenzyme metabolism > chlorophyll metabolism > chlorophyll biosynthesis > chlorophyll synthase (CHLG) (1):
GWHGASIY003073

Coenzyme metabolism > chlorophyll metabolism > chlorophyll biosynthesis > chlorophyllide a oxygenase (CAO) (1):
GWHGASIY035159

Coenzyme metabolism > chlorophyll metabolism > chlorophyll biosynthesis > divinyl chlorophyllide-a 8-vinyl-reductase (DVR) (1):
- GWHGASIY034386

Coenzyme metabolism > chlorophyll metabolism > chlorophyll biosynthesis > de novo phytyl-diphosphate biosynthesis (2):
GWHGASIY033156 GWHGASIY014726

Identifier: 7.13.1
Parent bin: Coenzyme metabolism > chlorophyll metabolism
Child terms with annotated genes: Coenzyme metabolism > chlorophyll metabolism > chlorophyll biosynthesis > magnesium-chelatase complex (7); Coenzyme metabolism > chlorophyll metabolism > chlorophyll biosynthesis > Mg-protoporphyrin IX O-methyltransferase (CHLM) (1); Coenzyme metabolism > chlorophyll metabolism > chlorophyll biosynthesis > Mg-protoporphyrin IX monomethylester cyclase complex (2); Coenzyme metabolism > chlorophyll metabolism > chlorophyll biosynthesis > protochlorophyllide oxidoreductase (POR) activities (7); Coenzyme metabolism > chlorophyll metabolism > chlorophyll biosynthesis > chlorophyll synthase (CHLG) (1); Coenzyme metabolism > chlorophyll metabolism > chlorophyll biosynthesis > chlorophyllide a oxygenase (CAO) (1); Coenzyme metabolism > chlorophyll metabolism > chlorophyll biosynthesis > divinyl chlorophyllide-a 8-vinyl-reductase (DVR) (1); Coenzyme metabolism > chlorophyll metabolism > chlorophyll biosynthesis > de novo phytyl-diphosphate biosynthesis (2)
